Pathway: Lysine degradation - Aphidius gifuensis
KEGG pathway agif00310
Organism: Aphidius gifuensis (Eukaryotes > Animals > Insects > Hymenoptera)
Derived from the reference map by orthology, which does not show that the pathway is active here.
Class: Metabolism > Amino acid metabolism

[Lysine degradation, lysine => saccharopine => acetoacetyl-CoA (module M00032, partly present)]
1. L-Lysine => N6-(L-1,3-Dicarboxypropyl)-L-lysine. N6-(L-1,3-Dicarboxypropyl)-L-lysine + NADP+ + H2O <=> L-Lysine + 2-Oxoglutarate + NADPH + H+ (R00716, EC 1.5.1.8). Catalysed by alpha-aminoadipic semialdehyde synthase: LKRSDH (122850241).
2. N6-(L-1,3-Dicarboxypropyl)-L-lysine <=> L-2-Aminoadipate 6-semialdehyde. N6-(L-1,3-Dicarboxypropyl)-L-lysine + NAD+ + H2O <=> L-Glutamate + L-2-Aminoadipate 6-semialdehyde + NADH + H+ (R02313, EC 1.5.1.9). Catalysed by alpha-aminoadipic semialdehyde synthase: LKRSDH.
3. L-2-Aminoadipate 6-semialdehyde => L-2-Aminoadipate. L-2-Aminoadipate 6-semialdehyde + NAD+ + H2O <=> L-2-Aminoadipate + NADH + H+ (R03102, EC 1.2.1.31). Catalysed by aldehyde dehydrogenase family 7 member A1: Aldh7A1 (122857298). Alternatively: L-2-Aminoadipate 6-semialdehyde + NADP+ + H2O <=> L-2-Aminoadipate + NADPH + H+ (R03103, EC 1.2.1.31). Catalysed by aldehyde dehydrogenase family 7 member A1: Aldh7A1.
4. L-2-Aminoadipate <=> 2-Oxoadipate. L-2-Aminoadipate + 2-Oxoglutarate <=> 2-Oxoadipate + L-Glutamate (R01939, EC 2.6.1.39). Catalysed by kynurenine/2-aminoadipate aminotransferase: 122853423.
5. 2-Oxoadipate + Enzyme N6-(lipoyl)lysine => [Dihydrolipoyllysine-residue succinyltransferase] S-glutaryldihydrolipoyllysine. 2-Oxoadipate + Enzyme N6-(lipoyl)lysine <=> [Dihydrolipoyllysine-residue succinyltransferase] S-glutaryldihydrolipoyllysine + CO2 (R01940, EC 1.2.4.-). Catalysed by 2-oxoadipate dehydrogenase E1 component: 122857491. Alternatively: 2-Oxoadipate + Thiamin diphosphate <=> 4-Carboxy-1-hydroxybutyryl-ThPP + CO2 (R13166, EC 1.2.4.-). Catalysed by 2-oxoadipate dehydrogenase E1 component: 122857491. Then: 4-Carboxy-1-hydroxybutyryl-ThPP + Enzyme N6-(lipoyl)lysine <=> [Dihydrolipoyllysine-residue succinyltransferase] S-glutaryldihydrolipoyllysine + Thiamin diphosphate (R13167, EC 1.2.4.-). Catalysed by 2-oxoadipate dehydrogenase E1 component: 122857491.
6. [Dihydrolipoyllysine-residue succinyltransferase] S-glutaryldihydrolipoyllysine => Glutaryl-CoA. Glutaryl-CoA + Enzyme N6-(dihydrolipoyl)lysine <=> CoA + [Dihydrolipoyllysine-residue succinyltransferase] S-glutaryldihydrolipoyllysine (R02571, EC 2.3.1.61). Catalysed by 2-oxoglutarate dehydrogenase E2 component (dihydrolipoamide succinyltransferase): 122854781.
- Alternative to steps 5-6: 2-Oxoadipate => Glutaryl-CoA. 2-Oxoadipate + CoA + NAD+ <=> Glutaryl-CoA + CO2 + NADH + H+ (R01933, EC 1.2.1.-). Catalysed by dihydrolipoyl dehydrogenase: 122848703, 122860045; 2-oxoglutarate dehydrogenase E2 component (dihydrolipoamide succinyltransferase): 122854781; 2-oxoadipate dehydrogenase E1 component: 122857491.
7. New starting compound: Enzyme N6-(dihydrolipoyl)lysine => Enzyme N6-(lipoyl)lysine. Enzyme N6-(dihydrolipoyl)lysine + NAD+ <=> Enzyme N6-(lipoyl)lysine + NADH + H+ (R07618, EC 1.8.1.4). Catalysed by dihydrolipoyl dehydrogenase: 122848703, 122860045.
8. From the product of step 6: Glutaryl-CoA => Crotonoyl-CoA. Glutaryl-CoA + Electron-transferring flavoprotein <=> Crotonoyl-CoA + Reduced electron-transferring flavoprotein + CO2 (R02488, EC 1.3.8.6). Catalysed by glutaryl-CoA dehydrogenase: 122855667.
9. Crotonoyl-CoA => (S)-3-Hydroxybutanoyl-CoA. (S)-3-Hydroxybutanoyl-CoA <=> Crotonoyl-CoA + H2O (R03026, EC 4.2.1.17). Catalysed by enoyl-CoA hydratase: Echs1 (122858818); enoyl-CoA hydratase / long-chain 3-hydroxyacyl-CoA dehydrogenase: Mtpalpha (122860743).
10. (S)-3-Hydroxybutanoyl-CoA <=> Acetoacetyl-CoA. Reaction R01975. No gene is listed for this step.

[Further reactions]
- Acetoacetyl-CoA => Acetyl-CoA. 2 Acetyl-CoA <=> CoA + Acetoacetyl-CoA (R00238, EC 2.3.1.9). Catalysed by acetyl-CoA C-acetyltransferase: Acat1 (122852581), Acat2 (122857721).
- Protein lysine => Procollagen 5-hydroxy-L-lysine. Protein lysine + 2-Oxoglutarate + Oxygen <=> Procollagen 5-hydroxy-L-lysine + Succinate + CO2 (R03376, EC 1.14.11.4). Catalysed by lysyl hydroxylase/galactosyltransferase/glucosyltransferase: Plod (122848610).
- Procollagen 5-hydroxy-L-lysine => 5-(D-Galactosyloxy)-L-lysine-procollagen. UDP-alpha-D-galactose + Procollagen 5-hydroxy-L-lysine <=> UDP + 5-(D-Galactosyloxy)-L-lysine-procollagen (R03380, EC 2.4.1.50). Catalysed by collagen beta-1,O-galactosyltransferase: 122857071; lysyl hydroxylase/galactosyltransferase/glucosyltransferase: Plod.
- L-Hydroxylysine => 5-Phosphooxy-L-lysine. GTP + L-Hydroxylysine <=> GDP + 5-Phosphooxy-L-lysine (R03378, EC 2.7.1.81). Catalysed by hydroxylysine kinase: 122853366.
- Protein lysine => Protein N6-methyl-L-lysine. Protein lysine + S-Adenosyl-L-methionine <=> Protein N6-methyl-L-lysine + S-Adenosyl-L-homocysteine (R03875, EC 2.1.1.354, 2.1.1.355, 2.1.1.356, 2.1.1.357, 2.1.1.359, 2.1.1.360, 2.1.1.361, 2.1.1.367, 2.1.1.60). Catalysed by [histone H3]-lysine9 N-methyltransferase (ecotropic virus integration site 1 protein): 122856598; [histone H3]-lysine4 N-trimethyltransferase ASH1L: ash1 (122858452); [histone H3]-lysine4 N-trimethyltransferase MLL1: trx (122858024); [histone H3]-lysine4 N-trimethyltransferase MLL3: 122850226; [histone H3]-lysine4 N-trimethyltransferase MLL5: upSET (122848946); [histone H3]-lysine9 N-trimethyltransferase SUV39H: Su(var)3-9 (122857775); [histone H3]-lysine9 N-trimethyltransferase EHMT: G9a (122847723); [histone H3]-lysine4 N-trimethyltransferase SETD1: Set1 (122852213); [histone H3]-lysine36 N-trimethyltransferase: Set2 (122861068); [histone H3]-lysine36 N-dimethyltransferase NSD2: NSD (122851008); [histone H3]-lysine4/36 N-trimethyltransferase SMYD: Smyd3 (122858611); [histone H3]-lysine79 N-trimethyltransferase: gpp (122858557); [histone H4]-lysine20 N-methyltransferase SETD8: Set8 (122851993); [histone H3]-lysine27 N-trimethyltransferase EZH2: E(z) (122853050); [histone H3]-lysine36 N-dimethyltransferase SETMAR: 122858950; calmodulin-lysine N-methyltransferase: 122848202.
- Protein N6-methyl-L-lysine => Protein N6,N6-dimethyl-L-lysine. S-Adenosyl-L-methionine + Protein N6-methyl-L-lysine <=> S-Adenosyl-L-homocysteine + Protein N6,N6-dimethyl-L-lysine (R04866, EC 2.1.1.354, 2.1.1.355, 2.1.1.356, 2.1.1.357, 2.1.1.359, 2.1.1.360, 2.1.1.362, 2.1.1.60). Catalysed by [histone H3]-lysine4 N-trimethyltransferase ASH1L: ash1; [histone H3]-lysine4 N-trimethyltransferase MLL1: trx; [histone H3]-lysine4 N-trimethyltransferase MLL3: 122850226; [histone H3]-lysine4 N-trimethyltransferase MLL5: upSET; [histone H3]-lysine9 N-trimethyltransferase SUV39H: Su(var)3-9; [histone H3]-lysine9 N-trimethyltransferase EHMT: G9a; [histone H3]-lysine4 N-trimethyltransferase SETD1: Set1; [histone H3]-lysine36 N-trimethyltransferase: Set2; [histone H3]-lysine36 N-dimethyltransferase NSD2: NSD; [histone H3]-lysine4/36 N-trimethyltransferase SMYD: Smyd3; [histone H3]-lysine79 N-trimethyltransferase: gpp; [histone H4]-N-methyl-L-lysine20 N-methyltransferase: Hmt4-20 (122848923); [histone H3]-lysine27 N-trimethyltransferase EZH2: E(z); [histone H3]-lysine36 N-dimethyltransferase SETMAR: 122858950; calmodulin-lysine N-methyltransferase: 122848202.
- Protein N6,N6-dimethyl-L-lysine => Protein N6,N6,N6-trimethyl-L-lysine. S-Adenosyl-L-methionine + Protein N6,N6-dimethyl-L-lysine <=> S-Adenosyl-L-homocysteine + Protein N6,N6,N6-trimethyl-L-lysine (R04867, EC 2.1.1.354, 2.1.1.355, 2.1.1.356, 2.1.1.359, 2.1.1.360, 2.1.1.366, 2.1.1.60). Catalysed by [histone H3]-lysine4 N-trimethyltransferase ASH1L: ash1; [histone H3]-lysine4 N-trimethyltransferase MLL1: trx; [histone H3]-lysine4 N-trimethyltransferase MLL3: 122850226; [histone H3]-lysine4 N-trimethyltransferase MLL5: upSET; [histone H3]-lysine9 N-trimethyltransferase SUV39H: Su(var)3-9; [histone H3]-lysine9 N-trimethyltransferase EHMT: G9a; [histone H3]-N6,N6-dimethyl-lysine9 N-methyltransferase: egg (122848592), 122849411; [histone H3]-lysine4 N-trimethyltransferase SETD1: Set1; [histone H3]-lysine36 N-trimethyltransferase: Set2; [histone H3]-lysine36 N-dimethyltransferase NSD2: NSD; [histone H3]-lysine4/36 N-trimethyltransferase SMYD: Smyd3; [histone H3]-lysine79 N-trimethyltransferase: gpp; [histone H3]-lysine27 N-trimethyltransferase EZH2: E(z); calmodulin-lysine N-methyltransferase: 122848202.
- 4-Trimethylammoniobutanal => 4-Trimethylammoniobutanoate. 4-Trimethylammoniobutanal + NAD+ + H2O <=> 4-Trimethylammoniobutanoate + NADH + H+ (R03283, EC 1.2.1.3). Catalysed by aldehyde dehydrogenase (NAD+): 122855634, 122855635, Aldh (122859594); aldehyde dehydrogenase family 7 member A1: Aldh7A1.
